Adenosylcobalamin biosynthesis in Corynebacterium callunae DSM 20147

Class: Cofactor biosynthesis. Proteins placed by automatic annotation (unreviewed entries).

Sub-pathway: adenosylcobalamin from cob(II)yrinate a,c-diamide
Step 2 of 7: corrinoid adenosyltransferase (EC 2.5.1.17). Genes: H924_10725 (M1V042)
  2 cob(II)alamin + reduced [electron-transfer flavoprotein] + 2 ATP = 2 adenosylcob(III)alamin + 2 triphosphate + oxidized [electron-transfer flavoprotein] + 3 H(+) [RHEA:28671]
  2 cob(II)yrinate a,c diamide + reduced [electron-transfer flavoprotein] + 2 ATP = 2 adenosylcob(III)yrinate a,c-diamide + 2 triphosphate + oxidized [electron-transfer flavoprotein] + 3 H(+) [RHEA:11528]

Not placed at a step:
Other members. Genes: H924_06810 (M1TR59)
